# EPHA6
Organism: Gallus gallus

Receptors in cell-cell communication lists:
EFNA2 (Ephrin-A2): listed by ConnectomeDB2025; inferred from the human pair; PMID 22568954
EFNA5 (Ephrin-A5): listed by ConnectomeDB2025; inferred from the human pair; PMID 22568954